Secondary metabolism > phenolics > p-coumaroyl-CoA biosynthesis
Zea mays, MapMan bin assignment (MapMan store resource 537)

Identifier: 9.2.1
Parent bin: Secondary metabolism > phenolics
Child terms with annotated genes: Secondary metabolism > phenolics > p-coumaroyl-CoA biosynthesis > phenylalanine ammonia lyase activity (19); Secondary metabolism > phenolics > p-coumaroyl-CoA biosynthesis > cinnamate 4-hydroxylase (C4H) (2); Secondary metabolism > phenolics > p-coumaroyl-CoA biosynthesis > p-coumarate:CoA ligase (4CL) (3)

Secondary metabolism > phenolics > p-coumaroyl-CoA biosynthesis > phenylalanine ammonia lyase activity (19):
- LOC100193397 (uncharacterized LOC100193397)
- LOC100273397 (uncharacterized LOC100273397)
- LOC100273579 (phenylalanine ammonia lyase9)
- LOC100281042 (phenylalanine ammonia-lyase)
- LOC100281098 (kelch motif family protein)
- LOC100281532 (phenylalanine ammonia-lyase)
- LOC100284020 (ring canal kelch)
- LOC100285115 (phenylalanine ammonia-lyase)
- LOC100381820 (phenylalanine ammonia-lyase)
- LOC100383172 (F-box/kelch-repeat protein SKIP20)
- LOC100384215 (phenylalanine ammonia lyase2)
- LOC103627433 (phenylalanine ammonia-lyase)
- LOC103629798 (F-box/kelch-repeat protein At1g80440-like)
- LOC103647976 (F-box/kelch-repeat protein At2g44130-like)
- LOC103653804 (phenylalanine/tyrosine ammonia-lyase pseudogene)
- LOC103655990 (phenylalanine ammonia-lyase)
- LOC109943525 (phenylalanine ammonia-lyase)
- LOC542258 (phenylalanine ammonia lyase 3)
- Zm00001d029015

Secondary metabolism > phenolics > p-coumaroyl-CoA biosynthesis > cinnamate 4-hydroxylase (C4H) (2):
- LOC100272801 (putative cytochrome P450 superfamily protein)
- LOC100272756 (putative cytochrome P450 superfamily protein)

Secondary metabolism > phenolics > p-coumaroyl-CoA biosynthesis > p-coumarate:CoA ligase (4CL) (3):
LOC100382272 LOC100191997 LOC103653401
